# Nicotinate and nicotinamide metabolism - Neobacillus mesonae
KEGG pathway nmk00760
Organism: Neobacillus mesonae (Prokaryotes > Bacteria > Bacilli > Neobacillus)
Projected from a reference pathway through KEGG orthologs, so not all of it need apply to this organism.
Class: Metabolism > Metabolism of cofactors and vitamins

NAD biosynthesis, aspartate => quinolinate => NAD (module M00115, complete in this genome)
(1) L-Aspartate => Iminoaspartate. L-Aspartate + Oxygen <=> Iminoaspartate + Hydrogen peroxide (R00481, EC 1.4.3.16). Catalysed by L-aspartate oxidase: CHR53_27765.
(2) Iminoaspartate => Quinolinate. Quinolinate + 2 H2O + Orthophosphate <=> Iminoaspartate + Glycerone phosphate (R04292, EC 2.5.1.72). Catalysed by quinolinate synthase: CHR53_27755.
(3) Quinolinate => Nicotinate D-ribonucleotide. Nicotinate D-ribonucleotide + Diphosphate + CO2 <=> Quinolinate + 5-Phospho-alpha-D-ribose 1-diphosphate (R03348, EC 2.4.2.19). Catalysed by nicotinate-nucleotide pyrophosphorylase (carboxylating): CHR53_27760.
(4) Nicotinate D-ribonucleotide <=> Deamino-NAD+. ATP + Nicotinate D-ribonucleotide <=> Diphosphate + Deamino-NAD+ (R03005, EC 2.7.7.18). Catalysed by nicotinate-nucleotide adenylyltransferase: CHR53_20215.
(5) Deamino-NAD+ => NAD+. ATP + Deamino-NAD+ + Ammonia <=> AMP + Diphosphate + NAD+ (R00189, EC 6.3.1.5). Catalysed by NAD+ synthase: CHR53_22930.

Further reactions
* Succinate semialdehyde => Succinate. Succinate semialdehyde + NAD+ + H2O <=> Succinate + NADH + H+ (R00713, EC 1.2.1.16). Catalysed by succinate-semialdehyde dehydrogenase / glutarate-semialdehyde dehydrogenase: gabD (CHR53_04685), gabD (CHR53_10085), gabD (CHR53_15385), gabD (CHR53_22120), gabD (CHR53_26270).
* Succinate semialdehyde => Succinate. Succinate semialdehyde + NADP+ + H2O <=> Succinate + NADPH + H+ (R00714, EC 1.2.1.16, 1.2.1.79). Catalysed by succinate-semialdehyde dehydrogenase / glutarate-semialdehyde dehydrogenase: gabD.
* Methylitaconate <=> 2,3-Dimethylmaleate (R03070, EC 5.3.3.6). Catalysed by methylitaconate Delta-isomerase: CHR53_15845.
* Nicotinate D-ribonucleotide <=> Nicotinate. Nicotinate D-ribonucleotide + Diphosphate + ADP + Orthophosphate <=> Nicotinate + 5-Phospho-alpha-D-ribose 1-diphosphate + ATP + H2O + H+ (R01724, EC 6.3.4.21). Catalysed by nicotinate phosphoribosyltransferase: CHR53_02660.
* Nicotinate D-ribonucleotide => Nicotinate D-ribonucleoside. Nicotinate D-ribonucleotide + H2O <=> Nicotinate D-ribonucleoside + Orthophosphate (R03346, EC 3.1.3.5). Catalysed by 5'-nucleotidase: CHR53_13480, CHR53_22710; 2',3'-cyclic-nucleotide 2'-phosphodiesterase / 3'-nucleotidase / 5'-nucleotidase: CHR53_23625, CHR53_24000.
* Nicotinate D-ribonucleoside <=> Nicotinate. Nicotinate D-ribonucleoside + Orthophosphate <=> Nicotinate + alpha-D-Ribose 1-phosphate + H+ (R02295, EC 2.4.2.1). Catalysed by purine-nucleoside phosphorylase: CHR53_13090; purine-nucleoside phosphorylase: deoD (CHR53_18160), deoD (CHR53_25125), deoD (CHR53_25735).
* Nicotinamide D-ribonucleotide <=> NAD+. ATP + Nicotinamide D-ribonucleotide <=> Diphosphate + NAD+ (R00137, EC 2.7.7.18). Catalysed by nicotinate-nucleotide adenylyltransferase: CHR53_20215.
* NAD+ => NADP+. ATP + NAD+ <=> ADP + NADP+ (R00104, EC 2.7.1.23). Catalysed by NAD+ kinase: CHR53_08370, CHR53_21385.
* NAD+ => Nicotinamide. NAD+ + Histone N6-acetyl-L-lysine + H2O <=> Nicotinamide + Histone-L-lysine + O-Acetyl-ADP-ribose + H+ (R10633, EC 2.3.1.286). Catalysed by NAD-dependent protein deacetylase/lipoamidase: CHR53_13865.
* NAD+ => Nicotinamide. NAD+ + Protein N6-acetyl-L-lysine + H2O <=> Nicotinamide + Protein lysine + O-Acetyl-ADP-ribose + H+ (R10634, EC 2.3.1.286). Catalysed by NAD-dependent protein deacetylase/lipoamidase: CHR53_13865.
* Nicotinamide D-ribonucleotide => Nicotinamide-beta-riboside. Nicotinamide D-ribonucleotide + H2O <=> Nicotinamide-beta-riboside + Orthophosphate (R02323, EC 3.1.3.5). Catalysed by 5'-nucleotidase: CHR53_13480, CHR53_22710; 2',3'-cyclic-nucleotide 2'-phosphodiesterase / 3'-nucleotidase / 5'-nucleotidase: CHR53_23625, CHR53_24000.
* Nicotinamide-beta-riboside <=> Nicotinamide. Nicotinamide-beta-riboside + Orthophosphate <=> Nicotinamide + alpha-D-Ribose 1-phosphate (R02294, EC 2.4.2.1). Catalysed by purine-nucleoside phosphorylase: CHR53_13090; purine-nucleoside phosphorylase: deoD.

Modules complete in this genome
* NAD biosynthesis, aspartate => quinolinate => NAD (M00115)
